Organism: Prosthecobacter fusiformis. Proteins placed by automatic annotation (unreviewed entries).

Sub-pathway: 1,4-dihydroxy-2-naphthoate from chorismate
Step 2 of 7: 2-succinyl-5-enolpyruvyl-6-hydroxy-3-cyclohexene-1-carboxylic-acid synthase (EC 2.2.1.9). Genes: menD (EI77_01659, A0A4R7S4B9)
  isochorismate + 2-oxoglutarate + H(+) = 5-enolpyruvoyl-6-hydroxy-2-succinyl-cyclohex-3-ene-1-carboxylate + CO2 [RHEA:25593]
Step 6 of 7: 1,4-dihydroxy-2-naphthoyl-CoA synthase (EC 4.1.3.36). Genes: menB (EI77_01607, A0A4R7S5H9)
  2-succinylbenzoyl-CoA + H(+) = 1,4-dihydroxy-2-naphthoyl-CoA + H2O [RHEA:26562]

Pathway: 1,4-dihydroxy-2-naphthoate biosynthesis (quinol/quinone metabolism) in Prosthecobacter fusiformis.
